Lysine metabolism in Nesterenkonia massiliensis NP1
Subsystem of AGORA2 Nesterenkonia massiliensis NP1, a genome-scale metabolic model of Nesterenkonia massiliensis NP1, version 2.01. It holds 3 reactions and 2 genes.
Reactions are grouped by the subsystem they have in other AGORA2 strains.

1. diaminopimelate epimerase, EC 5.1.1.7
   LL-2,6-Diaminoheptanedioate ⇌ meso-2,6-Diaminoheptanedioate  (cytoplasm)
   Genes: TX78_RS01920

2. diaminopimelate decarboxylase, EC 4.1.1.20
   meso-2,6-Diaminoheptanedioate + H+ → CO2 + L-lysine  (cytoplasm)
   Genes: TX78_RS05645

3. L-2-Amino-6-oxopimelate conversion to 2,3,4,5-Tetrahydrodipicolinate (spontaneous)
   L-2-Amino-6-oxopimelate → H2O + H+ + 2,3,4,5-Tetrahydrodipicolinate  (cytoplasm)

Genes: TX78_RS05645, TX78_RS01920